A KEGG organism pathway
Organism: Xanthobacter versatilis (Prokaryotes > Bacteria > Alphaproteobacteria > Xanthobacter)
Derived from the reference map by orthology, which does not show that the pathway is active here.

[Interactions and regulation (reference wiring, genes placed by orthology)]
Xaut_0108 [iscS]/Xaut_4470 [iscS] activates Xaut_0100 [TST]/Xaut_2614 [TST]/Xaut_4678 [TST].
Xaut_0108 [iscS]/Xaut_4470 [iscS] activates Xaut_4368 [tusA].
Xaut_2346 [moaD]/Xaut_2823 [moaD] binds Xaut_4128 [moeB].
Xaut_2346 [moaD]/Xaut_2823 [moaD] activates Xaut_2347 [MOCS2B].
Xaut_0108 [iscS]/Xaut_4470 [iscS] activates Xaut_4128 [moeB].

[Genes]
Xaut_0108: aminotransferase class V [K04487; EC 2.8.1.7]
Xaut_4470: aminotransferase class V [K04487; EC 2.8.1.7]
Xaut_0100: Rhodanese domain protein [K01011; EC 2.8.1.1, 2.8.1.2]
Xaut_2614: Rhodanese domain protein [K01011; EC 2.8.1.1, 2.8.1.2]
Xaut_4678: Rhodanese domain protein [K01011; EC 2.8.1.1, 2.8.1.2]
Xaut_4368: SirA family protein [K04085; EC 2.8.1.-]
Xaut_0404: tRNA (5-methylaminomethyl-2-thiouridylate)-methyltransferase [K00566; EC 2.8.1.13]
Xaut_2347: molybdopterin biosynthesis MoaE protein [K03635; EC 2.8.1.12]
Xaut_1387: molybdenum cofactor biosynthesis protein [K03639; EC 4.1.99.22]
Xaut_2346: molybdopterin converting factor, subunit 1 [K03636]
Xaut_2823: thiamineS protein [K03636]
Xaut_4128: UBA/THIF-type NAD/FAD binding protein [K21029; EC 2.7.7.80]
Xaut_4373: molybdenum cofactor biosynthesis protein [K03637; EC 4.6.1.17]

Name of this pathway: Sulfur relay system - Xanthobacter versatilis
KEGG pathway xau04122
Class: Genetic Information Processing > Folding, sorting and degradation
